Organism: Solanum lycopersicum
Source: MapMan bin assignment (MapMan store resource 539)

Genes assigned to this bin (1):
- ureF (ureF protein)

MapMan bin: Amino acid metabolism > amino acid degradation > arginine > urease accessory protein activities > urease accessory protein (ureF)
Identifier: 4.6.1.3.2
Parent bin: Amino acid metabolism > amino acid degradation > arginine > urease accessory protein activities
